MapMan bin: RNA biosynthesis > RNA polymerase II-dependent transcription > transcription elongation > ELONGATOR transcription elongation complex > component ELP2
Species: Oryza sativa ssp. japonica
Database: MapMan bin assignment (PLAZA 5.0)
Identifier: 15.3.5.2.2
Parent bin: RNA biosynthesis > RNA polymerase II-dependent transcription > transcription elongation > ELONGATOR transcription elongation complex

Genes assigned to this bin (1):
- LOC4345916 (elongator complex protein 2)
